One subsystem of EMBL GEMs Anaerobranca californiensis DSM 14826, a genome-scale metabolic model of Anaerobranca californiensis DSM 14826: 3 reactions and 4 genes.
The model file names no subsystems; reactions are grouped by the subsystem or pathway that their identifiers have in BiGG, VMH, KEGG or MetaCyc, so a group may be only a fragment of its pathway.

1. Isobutyryl-CoA mutase, EC 5.4.99.13
   Butanoyl-CoA <=> Isobutyryl-CoA  (cytosol)

2. 3-oxoacid CoA-transferase (Succinyl-CoA: acetoacetate), EC 2.8.3.5
   Acetoacetate + Succinyl-CoA => Acetoacetyl-CoA + Succinate  (cytosol)
   Genes: WP_072906099.1 or WP_072907189.1 or WP_072908165.1 or (WP_072906099.1 and WP_072908165.1)

3. Pyruvate,phosphate dikinase., EC 2.7.9.1
   ATP + Phosphate + Pyruvate => AMP + H+ + Phosphoenolpyruvate + Diphosphate  (cytosol)
   Genes: WP_072905661.1

Genes: WP_072906099.1, WP_072907189.1, WP_072908165.1, WP_072905661.1

Subsystem: Central Metabolism